Organism: Digitaria exilis
Source: MapMan bin assignment (PLAZA 5.0)

Genes assigned to this bin (116):
Dexi1A01G0012060, Dexi1A01G0012070, Dexi1A01G0012090, Dexi1A01G0012100, Dexi1A01G0012120, Dexi1A01G0012260, Dexi1A01G0031800, Dexi1B01G0011760, Dexi1B01G0011920, Dexi1B01G0011930, Dexi1B01G0011940, Dexi1B01G0011960, Dexi1B01G0011970, Dexi2A01G0000510, Dexi2A01G0013430, Dexi2A01G0020170, Dexi2A01G0020180, Dexi2A01G0020190, Dexi2A01G0020210, Dexi2A01G0020480, Dexi2A01G0027580, Dexi2B01G0000530, Dexi2B01G0012590, Dexi2B01G0019000, Dexi2B01G0019010,
Dexi2B01G0019020, Dexi2B01G0019030, Dexi2B01G0019330, Dexi2B01G0026180, Dexi2B01G0026840, Dexi2B01G0026860, Dexi3A01G0001530, Dexi3A01G0016970, Dexi3B01G0001620, Dexi3B01G0017410, Dexi4A01G0013220, Dexi4A01G0013240, Dexi4A01G0013250, Dexi4A01G0013260, Dexi4B01G0013280, Dexi4B01G0013310, Dexi4B01G0013320, Dexi4B01G0013330, Dexi4B01G0013350, Dexi4B01G0022430, Dexi5A01G0012250, Dexi5A01G0012270, Dexi5A01G0014970, Dexi5A01G0023660, Dexi5A01G0028060,
Dexi5A01G0028330, Dexi5B01G0012560, Dexi5B01G0012580, Dexi5B01G0015130, Dexi5B01G0023880, Dexi5B01G0028280, Dexi5B01G0028520, Dexi5B01G0028590, Dexi6A01G0002950, Dexi6A01G0015550, Dexi6A01G0016180, Dexi6A01G0016200, Dexi6A01G0020810, Dexi6A01G0021530, Dexi6B01G0013820, Dexi6B01G0014960, Dexi6B01G0014980, Dexi6B01G0014990, Dexi6B01G0019790, Dexi6B01G0020540, Dexi7A01G0003670, Dexi7B01G0004600, Dexi8A01G0001520, Dexi8A01G0010680, Dexi8A01G0016420,
Dexi8B01G0001410, Dexi8B01G0014690, Dexi9A01G0000280, Dexi9A01G0001720, Dexi9A01G0015980, Dexi9A01G0017460, Dexi9A01G0017490, Dexi9A01G0017520, Dexi9A01G0017530, Dexi9A01G0017950, Dexi9A01G0023010, Dexi9A01G0025350, Dexi9A01G0025360, Dexi9A01G0026760, Dexi9A01G0026780, Dexi9A01G0042180, Dexi9A01G0044760, Dexi9B01G0000300, Dexi9B01G0001630, Dexi9B01G0012420, Dexi9B01G0017160, Dexi9B01G0017170, Dexi9B01G0017200, Dexi9B01G0017230, Dexi9B01G0017590,
Dexi9B01G0022470, Dexi9B01G0025730, Dexi9B01G0025750, Dexi9B01G0041310, Dexi9B01G0044060, DexiUA01G0002060, DexiUA01G0002100, DexiUA01G0002130, DexiUA01G0005970, DexiUA01G0009930, DexiUA01G0012250, DexiUA01G0016160, DexiUA01G0016650, DexiUA01G0016660, DexiUA01G0020310, DexiUA01G0026910

MapMan bin: Solute transport > carrier-mediated transport > MOP superfamily > MATE family > metabolite transporter (DTX)
Identifier: 24.2.4.1.1
Parent bin: Solute transport > carrier-mediated transport > MOP superfamily > MATE family
